Fatty acid biosynthesis in Candidatus Photodesmus katoptron Akat1

Class: Lipid metabolism. Proteins placed by automatic annotation (unreviewed entries).

Member: enoyl-[acyl-carrier-protein] reductase (NADH) (EC 1.3.1.9); trans-2-enoyl-CoA reductase (NAD(+)) (EC 1.3.1.44). Genes: fabV (O1U_0143, S3DJ01)
  a 2,3-saturated acyl-[ACP] + NAD(+) = a (2E)-enoyl-[ACP] + NADH + H(+) [RHEA:10240]
  a 2,3-saturated acyl-CoA + NAD(+) = a (2E)-enoyl-CoA + NADH + H(+) [RHEA:18177]
Member: beta-ketoacyl-[acyl-carrier-protein] synthase III (EC 2.3.1.180). Genes: fabH (O1U_0102, S3DGQ5)
  malonyl-[ACP] + acetyl-CoA + H(+) = 3-oxobutanoyl-[ACP] + CO2 + CoA [RHEA:12080]
Member: 3-hydroxyacyl-[acyl-carrier-protein] dehydratase (EC 4.2.1.59); trans-2-decenoyl-[acyl-carrier-protein] isomerase (EC 5.3.3.14). Genes: fabA (O1U_0059, S3DIQ3)
  a (3R)-hydroxyacyl-[ACP] = a (2E)-enoyl-[ACP] + H2O [RHEA:13097]
  (3R)-hydroxydecanoyl-[ACP] = (2E)-decenoyl-[ACP] + H2O [RHEA:41860]
  (2E)-decenoyl-[ACP] = (3Z)-decenoyl-[ACP] [RHEA:23568]
Member: 3-oxoacyl-[acyl-carrier-protein] reductase (EC 1.1.1.100). Genes: fabG (O1U_0100, S3DIV4)
  a (3R)-hydroxyacyl-[ACP] + NADP(+) = a 3-oxoacyl-[ACP] + NADPH + H(+) [RHEA:17397]
Member: beta-ketoacyl-[acyl-carrier-protein] synthase I (EC 2.3.1.41); beta-ketoacyl-[acyl-carrier-protein] synthase II (EC 2.3.1.179). Genes: fabF (O1U_0098, S3EHI3)
  a fatty acyl-[ACP] + malonyl-[ACP] + H(+) = a 3-oxoacyl-[ACP] + holo-[ACP] + CO2 [RHEA:22836]
  (9Z)-hexadecenoyl-[ACP] + malonyl-[ACP] + H(+) = 3-oxo-(11Z)-octadecenoyl-[ACP] + holo-[ACP] + CO2 [RHEA:55040]
Other members. Genes: accB (O1U_0781, S3DGB6), acpP (O1U_0099, S3DKI7)
